Pathway: Butanoate metabolism - Aspergillus oryzae
KEGG pathway aor00650
Organism: Aspergillus oryzae (Eukaryotes > Fungi > Ascomycetes > Eurotiomycetes)
Derived from the reference map by orthology, which does not show that the pathway is active here.
Class: Metabolism > Carbohydrate metabolism

[GABA (gamma-Aminobutyrate) shunt (module M00027, complete in this genome)]
(1) L-Glutamate => 4-Aminobutanoate. L-Glutamate <=> 4-Aminobutanoate + CO2 (R00261, EC 4.1.1.15). Catalysed by glutamate decarboxylase: unnamed protein product (AO090003000666), unnamed protein product (AO090005000539), unnamed protein product (AO090005000704), unnamed protein product (AO090103000342).
(2) 4-Aminobutanoate <=> Succinate semialdehyde. 4-Aminobutanoate + 2-Oxoglutarate <=> Succinate semialdehyde + L-Glutamate (R01648, EC 2.6.1.19). Catalysed by 4-aminobutyrate aminotransferase / (S)-3-amino-2-methylpropionate transaminase: unnamed protein product (AO090701000206).
(3) Succinate semialdehyde => Succinate. Succinate semialdehyde + NAD+ + H2O <=> Succinate + NADH + H+ (R00713, EC 1.2.1.16). Catalysed by succinate-semialdehyde dehydrogenase / glutarate-semialdehyde dehydrogenase: unnamed protein product (AO090005001383), unnamed protein product (AO090023000754). Alternatively: Succinate semialdehyde + NADP+ + H2O <=> Succinate + NADPH + H+ (R00714, EC 1.2.1.16, 1.2.1.79). Catalysed by succinate-semialdehyde dehydrogenase / glutarate-semialdehyde dehydrogenase: unnamed protein product.

[Ketone body biosynthesis, acetyl-CoA => acetoacetate/3-hydroxybutyrate/acetone (module M00088, partly present)]
(1) Acetyl-CoA <=> Acetoacetyl-CoA. 2 Acetyl-CoA <=> CoA + Acetoacetyl-CoA (R00238, EC 2.3.1.9). Catalysed by acetyl-CoA C-acetyltransferase: unnamed protein product (AO090103000012), unnamed protein product (AO090103000406).
(2) Acetoacetyl-CoA + Acetyl-CoA => (S)-3-Hydroxy-3-methylglutaryl-CoA. (S)-3-Hydroxy-3-methylglutaryl-CoA + CoA <=> Acetyl-CoA + H2O + Acetoacetyl-CoA (R01978, EC 2.3.3.10). Catalysed by hydroxymethylglutaryl-CoA synthase: unnamed protein product (AO090003000611), unnamed protein product (AO090010000487).
(3) (S)-3-Hydroxy-3-methylglutaryl-CoA => Acetoacetate + Acetyl-CoA. (S)-3-Hydroxy-3-methylglutaryl-CoA <=> Acetyl-CoA + Acetoacetate (R01360, EC 4.1.3.4). Catalysed by hydroxymethylglutaryl-CoA lyase: unnamed protein product (AO090026000392), unnamed protein product (AO090038000541).
(4) Acetoacetate <=> (R)-3-Hydroxybutanoate. Reaction R01361. No gene is listed for this step.
(5) From the product of step 3: Acetoacetate => Acetone. Reaction R01366. No gene is listed for this step.

[Further reactions]
  Acetoacetate <=> Acetoacetyl-CoA. Succinyl-CoA + Acetoacetate <=> Succinate + Acetoacetyl-CoA (R00410, EC 2.8.3.5). Catalysed by 3-oxoacid CoA-transferase: unnamed protein product (AO090003000943), unnamed protein product (AO090009000195), unnamed protein product (AO090124000071).
  Acetoacetate => Acetoacetyl-CoA. ATP + Acetoacetate + CoA <=> AMP + Diphosphate + Acetoacetyl-CoA (R01357, EC 6.2.1.16). Catalysed by acetoacetyl-CoA synthetase: unnamed protein product (AO090001000376), unnamed protein product (AO090005000672).
  Propan-2-ol <=> Acetone. Propan-2-ol + NAD+ <=> Acetone + NADH + H+ (R10703, EC 1.1.1.-). Catalysed by alcohol dehydrogenase: unnamed protein product (AO090102000076), unnamed protein product (AO090103000343).
  Pyruvate => (S)-2-Acetolactate. (S)-2-Acetolactate + CO2 <=> 2 Pyruvate (R00226, EC 2.2.1.6). Catalysed by acetolactate synthase I/II/III large subunit: unnamed protein product (AO090003000571), unnamed protein product (AO090166000076); acetolactate synthase I/III small subunit: unnamed protein product (AO090023000854).
  Crotonoyl-CoA <=> (S)-3-Hydroxybutanoyl-CoA. (S)-3-Hydroxybutanoyl-CoA <=> Crotonoyl-CoA + H2O (R03026, EC 4.2.1.17). Catalysed by enoyl-CoA hydratase: unnamed protein product (AO090011000537).
  (S)-3-Hydroxybutanoyl-CoA <=> Acetoacetyl-CoA. (S)-3-Hydroxybutanoyl-CoA + NAD+ <=> Acetoacetyl-CoA + NADH + H+ (R01975, EC 1.1.1.35). Catalysed by 3-hydroxyacyl-CoA dehydrogenase: unnamed protein product (AO090009000113).
  (S)-3-Hydroxybutanoyl-CoA <=> Acetoacetyl-CoA. (S)-3-Hydroxybutanoyl-CoA + NADP+ <=> Acetoacetyl-CoA + NADPH + H+ (R01976, EC 1.1.1.157). Catalysed by 3-hydroxybutyryl-CoA dehydrogenase: unnamed protein product (AO090206000053).
  2-Oxoglutarate => 2-Hydroxyglutarate. 2-Hydroxyglutarate + FAD <=> 2-Oxoglutarate + FADH2 (R03534, EC 1.1.99.2). Catalysed by 2-hydroxyglutarate dehydrogenase: unnamed protein product (AO090003000940).

[Compounds on the reference map, across all species]
Pyruvate; Acetyl-CoA; L-Glutamate; 2-Oxoglutarate; Succinate; Succinyl-CoA; Fumarate; Methanol; Butanoyl-CoA; Acetoacetate; Acetone; Succinate semialdehyde; Butanoic acid; Acetoacetyl-CoA; 4-Aminobutanoate; (S)-3-Hydroxy-3-methylglutaryl-CoA; (R)-Malate; Diacetyl; (R)-Acetoin; Crotonoyl-CoA; 4-Hydroxybutanoic acid; (R)-3-Hydroxybutanoate; (S)-3-Hydroxybutanoyl-CoA; Maleic acid; Butanal; (S)-Acetoin; Propan-2-ol; Vinylacetyl-CoA; Glutaconyl-1-CoA; Butanoylphosphate; 2-Hydroxyglutarate; (R,R)-Butane-2,3-diol; (S,S)-Butane-2,3-diol; 2-Hydroxyglutaryl-CoA; (R)-3-Hydroxybutanoyl-CoA; (R)-3-((R)-3-Hydroxybutanoyloxy)butanoate; (S)-2-Acetolactate; 1-Butanol; Poly-beta-hydroxybutyrate; 3-Butynoate; 3-Butyn-1-al; 3-Butyn-1-ol; 4-Hydroxybutyryl-CoA; Methyl acetate; meso-2,3-Butanediol; Propane; Butane

[Modules complete in this genome]
  GABA (gamma-Aminobutyrate) shunt (M00027)

[Related pathways]
  Glycolysis / Gluconeogenesis; Citrate cycle (TCA cycle); Alanine, aspartate and glutamate metabolism; Arginine and proline metabolism; Pyruvate metabolism; Vitamin B6 metabolism
